One subsystem of Gut microbiome atlas model msp_0962, a genome-scale metabolic model of unclassified Anaerotruncus (metagenomic species pangenome msp_0962): 10 reactions.
The model file names no subsystems; reactions are grouped by the subsystem or pathway that their identifiers have in BiGG, VMH, KEGG or MetaCyc, so a group may be only a fragment of its pathway.

1. D-Mannose 6-phosphate 1,6-phosphomutase, EC 5.4.2.8
   D-mannose-6-phosphate <-> D-Mannose1-phosphate  (cytosol)

2. GTP:alpha-D-mannose-1-phosphate guanylyltransferase, EC 2.7.7.13
   GTP + D-Mannose1-phosphate <-> PPi + GDP-mannose  (cytosol)

3. ATP:L-rhamnulose 1-phosphotransferase, EC 2.7.1.5
   ATP + L-Rhamnulose <-> ADP + L-Rhamnulose 1-phosphate  (cytosol)

4. L-Fucose ketol-isomerase, EC 5.3.1.25
   L-Fucose <-> L-Fuculose  (cytosol)

5. ATP:L-fuculose 1-phosphotransferase, EC 2.7.1.51
   ATP + L-Fuculose -> ADP + L-Fuculose1-phosphate  (cytosol)

6. L-Fuculose-1-phosphate lactaldehyde-lyase, EC 4.1.2.17
   L-Fuculose1-phosphate <-> Glycerone-phosphate + L-Lactaldehyde  (cytosol)

7. Protein-N(pai)-phosphohistidine:sugar N(pai)-phosphotransferase, EC 2.7.1.69
   H+ + D-Mannitol + Protein N-pros-phosphohistidine -> D-mannitol-1-phosphate + Protein histidine  (cytosol)

8. Protein-N(pai)-phosphohistidine:sugar N(pai)-phosphotransferase, EC 2.7.1.69
   H+ + D-Fructose + Protein N-pros-phosphohistidine -> D-fructose-1-phosphate + Protein histidine  (cytosol)

9. ATP:D-fructose-1-phosphate 6-phosphotransferase, EC 2.7.1.56
   ATP + D-fructose-1-phosphate -> ADP + D-fructose-1,6-bisphosphate  (cytosol)

10. D-Fructose 1-phosphate D-glyceraldehyde-3-phosphate-lyase, EC 4.1.2.13
   D-fructose-1-phosphate -> Glycerone-phosphate + D-Glyceraldehyde  (cytosol)

Subsystem: Fructose and mannose metabolism